# M569_11357 targets

Organism: Genlisea aurea
Source: PlantRegMap
Method: promoter scan with the factor's binding motif, no further support

Genes with the motif in their promoter (132):
M569_03726, M569_13275, M569_06177, M569_17122, M569_10451, M569_07956, M569_00639, M569_12575, M569_16437, M569_03385, M569_09150, M569_05156, M569_14724, M569_06184, M569_00075, M569_03488, M569_08323, M569_17192, M569_08749, M569_09279, M569_00248, M569_01850, M569_00547, M569_02126, M569_10671,
M569_14740, M569_07084, M569_11439, M569_04227, M569_13506, M569_14357, M569_12430, M569_11122, M569_05967, M569_04260, M569_16247, M569_10892, M569_16132, M569_01855, M569_01656, M569_01912, M569_03772, M569_05135, M569_15060, M569_01227, M569_15585, M569_08416, M569_05527, M569_03574, M569_17258,
M569_01152, M569_07387, M569_12907, M569_03274, M569_01005, M569_02432, M569_12738, M569_16268, M569_07436, M569_06151, M569_14731, M569_04436, M569_17358, M569_05792, M569_14856, M569_09361, M569_14809, M569_02766, M569_00116, M569_04040, M569_10890, M569_04437, M569_00169, M569_08936, M569_14331,
M569_00089, M569_09013, M569_03531, M569_09873, M569_12723, M569_09429, M569_00721, M569_02900, M569_06731, M569_08752, M569_09408, M569_03589, M569_11673, M569_12985, M569_04933, M569_00676, M569_12280, M569_06149, M569_10632, M569_14325, M569_07386, M569_03093, M569_02964, M569_11344, M569_07276,
M569_02435, M569_17607, M569_03899, M569_10782, M569_09413, M569_12576, M569_10439, M569_12115, M569_14546, M569_09393, M569_12295, M569_17692, M569_06702, M569_03386, M569_12313, M569_05198, M569_10524, M569_08502, M569_17336, M569_02936, M569_04659, M569_08402, M569_03783, M569_03564, M569_04919,
M569_07338, M569_07720, M569_14071, M569_03089, M569_09397, M569_13350, M569_15698
